Organism: Microbacterium sorbitolivorans. Proteins placed by automatic annotation (unreviewed entries).

Sub-pathway: menaquinol from 1,4-dihydroxy-2-naphthoate
Step 1 of 2: 1,4-dihydroxy-2-naphthoate polyprenyltransferase (EC 2.5.1.74). Genes: menA (DTO57_10280, A0A367XY38)
  an all-trans-polyprenyl diphosphate + 1,4-dihydroxy-2-naphthoate + H(+) = a 2-demethylmenaquinol + CO2 + diphosphate [RHEA:26478]
Step 2 of 2: demethylmenaquinone methyltransferase (EC 2.1.1.163). Genes: menG (DTO57_10240, A0A367XZ28)
  a 2-demethylmenaquinol + S-adenosyl-L-methionine = a menaquinol + S-adenosyl-L-homocysteine + H(+) [RHEA:42640]

Not placed at a step:
Member: o-succinylbenzoate synthase (EC 4.2.1.113). Genes: menC (DTO57_10295, A0A367XZ38)
  (1R,6R)-6-hydroxy-2-succinyl-cyclohexa-2,4-diene-1-carboxylate = 2-succinylbenzoate + H2O [RHEA:10196]
Member: 2-succinyl-5-enolpyruvyl-6-hydroxy-3-cyclohexene-1-carboxylic-acid synthase (EC 2.2.1.9). Genes: menD (DTO57_10260, A0A367XY59)
  isochorismate + 2-oxoglutarate + H(+) = 5-enolpyruvoyl-6-hydroxy-2-succinyl-cyclohex-3-ene-1-carboxylate + CO2 [RHEA:25593]
Member: 1,4-dihydroxy-2-naphthoyl-CoA synthase (EC 4.1.3.36). Genes: menB (DTO57_10290, A0A367XYR1)
  2-succinylbenzoyl-CoA + H(+) = 1,4-dihydroxy-2-naphthoyl-CoA + H2O [RHEA:26562]

Pathway: menaquinone biosynthesis (quinol/quinone metabolism) in Microbacterium sorbitolivorans.
